Organism: Malus domestica
Source: MapMan bin assignment (PLAZA 5.0)

Genes assigned to this bin (12):
MD01G1234100, MD02G1027700, MD04G1197000, MD07G1306300, MD09G1222700, MD11G1043800, MD12G1209900, MD13G1162100, MD15G1129100, MD15G1169300, MD16G1161900, MD17G1217100

MapMan bin: Phytohormone action > auxin > perception and signal transduction > transcriptional co-repressor (TPL/TPR)
Identifier: 11.2.2.3
Parent bin: Phytohormone action > auxin > perception and signal transduction
